Organism: Capsicum annuum

Inferred computationally, by protein orthology, from the curated rice pathway; names of forms and residue numbers follow that pathway's proteins.

Steps:

1. Aromatic-L-amino-acid decarboxylase
Inputs: L-Trp
Outputs: CO2 + tryptamine
Compartment: cytosol
Enzyme or catalyst: Tryptophan decarboxylase, aromatic-L-amino-acid decarboxylase activity (EC 4.1.1.28)
Where:
  L-Trp = L-tryptophan zwitterion
  Tryptophan decarboxylase = any of Homologues of Tryptophan decarboxylase (LOC_OS08G04560.1), Homologues of Tryptophan decarboxylase (LOC_OS05G43510.1), T459_23358
  Homologues of Tryptophan decarboxylase (LOC_OS08G04560.1) = any of T459_20058, TDC1
  Homologues of Tryptophan decarboxylase (LOC_OS05G43510.1) = any of LOC107868087, T459_09878
Leads on, in another pathway, to: Strictosidine synthase; tryptamine+H2O+O2->ammonia+indole acetaldehyde+H2O2; tryptamine+O2+NADPH->N-hydroxyl-tryptamine+H2O+NADP+

Participating genes (5): LOC107868087, T459_09878, T459_20058, T459_23358, TDC1

Name of the pathway: Hydroxycinnamic acid serotonin amides biosynthesis
Plant Reactome R-CAN-1119344; GO: obsolete serotonin biosynthetic process from L-tryptophan (GO:0006587)

Part of: Secondary metabolism